Organism: Pandoraea morbifera. Proteins placed by automatic annotation (unreviewed entries).

Sub-pathway: L-alanine and anthranilate from L-kynurenine
Step 1 of 1: kynureninase (EC 3.7.1.3). Genes: kynU (PMO31116_02228, A0A5E4UWH2)
  L-kynurenine + H2O = anthranilate + L-alanine + H(+) [RHEA:16813]
  3-hydroxy-L-kynurenine + H2O = 3-hydroxyanthranilate + L-alanine + H(+) [RHEA:25143]

Pathway: L-kynurenine degradation (amino-acid degradation) in Pandoraea morbifera.
